Organism: Phyllostachys edulis
Source: MapMan bin assignment (PLAZA 5.0)

Genes assigned to this bin (1):
- PH02Gene29196

MapMan bin: Cell cycle organisation > mitosis and meiosis > metaphase to anaphase transition > Anaphase-Promoting Complex/Cyclosome (APC/C)-dependent ubiquitination > APC/C E3 ubiquitin protein ligase complex > platform subcomplex > component APC1
Identifier: 13.3.3.1.1.1.1
Parent bin: Cell cycle organisation > mitosis and meiosis > metaphase to anaphase transition > Anaphase-Promoting Complex/Cyclosome (APC/C)-dependent ubiquitination > APC/C E3 ubiquitin protein ligase complex > platform subcomplex
